Organism: Pseudomonas nabeulensis. Proteins placed by automatic annotation (unreviewed entries).

Sub-pathway: thiamine phosphate from 4-amino-2-methyl-5-diphosphomethylpyrimidine and 4-methyl-5-(2-phosphoethyl)-thiazole
Step 1 of 1: thiamine phosphate synthase (EC 2.5.1.3). Genes: thiE (DYL61_10385, A0A4Z0B705)
  4-methyl-5-(2-phosphooxyethyl)-thiazole + 4-amino-2-methyl-5-(diphosphooxymethyl)pyrimidine + H(+) = thiamine phosphate + diphosphate [RHEA:22328]
  2-(2-carboxy-4-methylthiazol-5-yl)ethyl phosphate + 4-amino-2-methyl-5-(diphosphooxymethyl)pyrimidine + 2 H(+) = thiamine phosphate + CO2 + diphosphate [RHEA:47848]
  2-[(2R,5Z)-2-carboxy-4-methylthiazol-5(2H)-ylidene]ethyl phosphate + 4-amino-2-methyl-5-(diphosphooxymethyl)pyrimidine + 2 H(+) = thiamine phosphate + CO2 + diphosphate [RHEA:47844]

Sub-pathway: thiamine diphosphate from thiamine phosphate
Step 1 of 1: thiamine-phosphate kinase (EC 2.7.4.16). Genes: thiL (DYL61_11435, A0A4Z0B6G4)
  thiamine phosphate + ATP = thiamine diphosphate + ADP [RHEA:15913]

Not placed at a step:
Member: tRNA uracil 4-sulfurtransferase (EC 2.8.1.4). Genes: thiI (DYL61_25585, A0A4Z0ANL2)
  [ThiI sulfur-carrier protein]-S-sulfanyl-L-cysteine + a uridine in tRNA + 2 reduced [2Fe-2S]-[ferredoxin] + ATP + H(+) = [ThiI sulfur-carrier protein]-L-cysteine + a 4-thiouridine in tRNA + 2 oxidized [2Fe-2S]-[ferredoxin] + AMP + diphosphate [RHEA:24176]
  [ThiS sulfur-carrier protein]-C-terminal Gly-Gly-AMP + S-sulfanyl-L-cysteinyl-[cysteine desulfurase] + AH2 = [ThiS sulfur-carrier protein]-C-terminal-Gly-aminoethanethioate + L-cysteinyl-[cysteine desulfurase] + A + AMP + 2 H(+) [RHEA:43340]
Member: phosphomethylpyrimidine synthase (EC 4.1.99.17). Genes: thiC (DYL61_09370, A0A4Z0B5I0)
  5-amino-1-(5-phospho-beta-D-ribosyl)imidazole + S-adenosyl-L-methionine = 4-amino-2-methyl-5-(phosphooxymethyl)pyrimidine + CO + 5'-deoxyadenosine + formate + L-methionine + 3 H(+) [RHEA:24840]
Member: thiazole synthase (EC 2.8.1.10). Genes: thiG (DYL61_14235, A0A4Z0B371)
  [ThiS sulfur-carrier protein]-C-terminal-Gly-aminoethanethioate + 2-iminoacetate + 1-deoxy-D-xylulose 5-phosphate = [ThiS sulfur-carrier protein]-C-terminal Gly-Gly + 2-[(2R,5Z)-2-carboxy-4-methylthiazol-5(2H)-ylidene]ethyl phosphate + 2 H2O + H(+) [RHEA:26297]
Other members. Genes: DYL61_10390 (A0A4Z0B4X5), thiO (DYL61_05760, A0A4Z0B921)

Pathway: thiamine diphosphate biosynthesis (cofactor biosynthesis) in Pseudomonas nabeulensis.
